Isomerases: racemases and epimerases (EC 5.1) in the metabolic network rhea_YEAST of Saccharomyces cerevisiae (strain ATCC 204508 / S288c) (Baker's yeast)

- ribulose-phosphate 3-epimerase: D-ribulose 5-phosphate <=> D-xylulose 5-phosphate [generic compartment 1]. Genes: RPE1. EC 5.1.3.1
- NAD(P)H-hydrate epimerase: (6S)-NADHX <=> (6R)-NADHX [generic compartment 1]. Genes: NNR1. EC 5.1.99.6
- NAD(P)H-hydrate epimerase: (6S)-NADPHX <=> (6R)-NADPHX [generic compartment 1]. Genes: NNR1. EC 5.1.99.6
- glucose-6-phosphate 1-epimerase: alpha-D-glucose 6-phosphate <=> beta-D-glucose 6-phosphate [generic compartment 1]. Genes: YMR099C. EC 5.1.3.15
- aldose 1-epimerase: alpha-D-glucose <=> beta-D-glucose [generic compartment 1]. Genes: GAL10. EC 5.1.3.3
- UDP-glucose 4-epimerase: UDP-alpha-D-galactose <=> UDP-alpha-D-glucose [generic compartment 1]. Genes: GAL10. EC 5.1.3.2
